Hexose metabolism in Geosporobacter subterraneus DSM 17957

Class: Carbohydrate metabolism. Proteins placed by automatic annotation (unreviewed entries).

Member: aldose 1-epimerase (EC 5.1.3.3). Genes: SAMN02745975_03272 (A0A1M6NE83)
  alpha-D-glucose = beta-D-glucose [RHEA:10264]
